Organism: Oryza glaberrima
Source: OglaberrimaCyc enzyme list, placed on PMN pathways by enzyme name (computationally predicted pathway/genome database)

Steps:
1. 3-phospho-D-glycerate + NAD+ <=> H+ + 3-phosphooxypyruvate + NADH (EC 1.1.1.95)
   enzyme: D-3-phosphoglycerate dehydrogenase, encoded by ORGLA04G0239300, ORGLA08G0144500, ORGLA07G0081200, ORGLA07G0081500, ORGLA06G0194800
2. L-glutamate + 3-phosphooxypyruvate <=> O-phospho-L-serine + 2-oxoglutarate (EC 2.6.1.52)
   enzyme: 3-phosphoserine aminotransferase, encoded by ORGLA03G0041200
3. O-phospho-L-serine + H2O => L-serine + phosphate (EC 3.1.3.3; location: periplasm (sensu Gram-negative Bacteria), cytosol)
   no enzyme is linked to this step in the database

Genes (6): ORGLA04G0239300, ORGLA08G0144500, ORGLA07G0081200, ORGLA07G0081500, ORGLA06G0194800, ORGLA03G0041200

The pathway described above is: L-serine biosynthesis I

Identifier: SERSYN-PWY
Pathway class: L-serine Biosynthesis
Linked pathways: 3-phospho-D-glycerate -> glycolysis I (from glucose 6-phosphate); L-serine -> L-tryptophan biosynthesis -> glycine biosynthesis I -> L-cysteine biosynthesis I; 3-phospho-D-glycerate -> Glycolysis
Evidence in the reference record: experimental

Summary (from the reference record of this pathway):
Serine biosynthesis in plants proceeds by two pathways, the so called phosphorylated pathway and the glycolate pathway. In the phosphorylated pathway (depicted here), serine is derived from 3-phosphoglycerate, an intermediate of glycolysis. This pathway also operates in bacteria, yeast, and animals. In the glycolate pathway, which is part of photorespiration (photorespiration), serine is derived from glycolate via glycine. The glycolate pathway dominates in the photosynthetic tissues. Most of the serine produced in this pathway continues with the photorespiration pathway and is returned to Calvin cycle via hydroxypyruvate and glycerate. The phosphorylated pathway is thought to contribute to serine biosynthesis in the dark and in non-photosynthetic tissues. Genes of the phosphorylated pathway are upregulated by high salinity, flood and cold. It indicates that the phosphorylated pathway is also important in supplying serine under environmental stresses.
